folate polyglutamylation

Organism: Saccharum spontaneum
Source: WildsugarcaneCyc enzyme list, placed on PMN pathways by enzyme name (computationally predicted pathway/genome database)

Reactions in order:
1. a tetrahydrofolate + ATP + formate <=> an N10-formyltetrahydrofolate + ADP + phosphate (EC 6.3.4.3; FORMATETHFLIG-RXN)
   enzyme: formate:tetrahydropteroylpolyglutamate ligase, encoded by SSPON.02G0037480-1B, SSPON.02G0037480-2C, SSPON.02G0037480-3D
2. an N10-formyltetrahydrofolate + L-glutamate + ATP => an N10-formyltetrahydrofolate + ADP + phosphate (EC 6.3.2.17; FORMYLTHFGLUSYNTH-RXN)
   enzyme: 10-formyl-tetrahydrofolylpolyglutamate synthetase, encoded by SSPON.01G0020910-1A, SSPON.01G0020910-3C, SSPON.01G0020910-4D, SSPON.01G0000640-2B, SSPON.01G0020910-2B, SSPON.01G0000640-3C, SSPON.01G0000640-1A
3. L-serine + a tetrahydrofolate <=> glycine + a 5,10-methylenetetrahydrofolate + H2O (EC 2.1.2.1; GLYOHMETRANS-RXN)
   enzyme: 5,10-methylenetetrahydrofolate:glycine hydroxymethyltransferase, encoded by SSPON.02G0029860-4D, SSPON.01G0027940-1A, SSPON.03G0029060-1B, SSPON.02G0029860-1A, SSPON.03G0029060-2C, SSPON.06G0013830-1A, SSPON.02G0029860-2B, SSPON.06G0013830-2B, SSPON.02G0029860-3C
4. a 5,10-methylenetetrahydrofolate + L-glutamate + ATP => a 5,10-methylenetetrahydrofolate + ADP + phosphate (EC 6.3.2.17; RXN0-2921)
   no enzyme is linked to this step in the database
5. a tetrahydrofolate + L-glutamate + ATP => a tetrahydrofolate + ADP + phosphate (EC 6.3.2.17; FOLYLPOLYGLUTAMATESYNTH-RXN)
   enzyme: folylpoly-alpha-glutamate synthetase, encoded by SSPON.01G0020910-1A, SSPON.01G0020910-3C, SSPON.01G0020910-4D, SSPON.01G0000640-2B, SSPON.01G0020910-2B, SSPON.01G0000640-3C, SSPON.01G0000640-1A

Genes (19): SSPON.02G0037480-1B, SSPON.02G0037480-2C, SSPON.02G0037480-3D, SSPON.01G0020910-1A, SSPON.01G0020910-3C, SSPON.01G0020910-4D, SSPON.01G0000640-2B, SSPON.01G0020910-2B, SSPON.01G0000640-3C, SSPON.01G0000640-1A, SSPON.02G0029860-4D, SSPON.01G0027940-1A, SSPON.03G0029060-1B, SSPON.02G0029860-1A, SSPON.03G0029060-2C, SSPON.06G0013830-1A, SSPON.02G0029860-2B, SSPON.06G0013830-2B, SSPON.02G0029860-3C

Identifier: PWY-2161
Pathway class: Folate Biosynthesis
Evidence in the reference record: experimental

Summary (from the reference record of this pathway):
General background: Folates act as carriers of one-carbon units in bacterial, mammalian and plant tissues and have been found central to the biosynthesis of various elemental compounds, including glycine, methionine, formylmethionine, thymidylate, pantothenate and purine nucleotides [PMID 11337394]. Polyglutamylation of folates up to seven glutamates appears to be crucial since the turnover rate of those compounds is markedly increased [PMID 9190084] and meets the high demands for folates as observed in plants [PMID 11960743]. The turnover of polyglutamylated folates is realized in various pathways (see folate polyglutamylation II) ensuring the recycling and interconversion of those at high costs produced metabolites. The broad variety of folates biosynthesized in tetrahydrofolate biosynthesis II or folate transformations II form the substrates for the polyglutamylation (this pathway) and the pathway transforming the various folate species (see folate transformations I). About the pathway: Polyglutamylation probably takes place after the reduction step of dihydrofoalate to tetrahydrofolate inclusive the subsequent conversion of related derivatives. The addition of glutamate residues to folate occurs via γ-carboxy-links that represent a specific bond which cannot be cleaved by peptidases or proteases specific for α-carboxyl-linked peptide bonds and require the catalytic specificity of gamma-glutamyl hydrolase. The serine hydroxymethyltransferase converts 5,10-methylene-THF to tetrahydrofolate and possesses also a second catalytic activity converting 5,10-methenyl-tetrahydrofolate to 5-formyl-tetrahydrofolate in the presence of glycine [PMID 2201683] [PMID 1536856]. In the next reaction(s) folylpolyglutamate synthase catalyzes the stepwise formation of polyglutamates from various folates [PMID 11752472] which range from terahydrofolate polyglutamates over N10formyl-tetrahydrofolates to 5,10-methylene-tetrahydrofolates. The intermediary step of the reversible formation of N10formyl-tetrahydrofolate from tetrahydrofolate is carried out by formate-tetrahydrofolate ligase (syn. 10-formyl-THF synthetase) which has been demonstrated to possess a monofunctional activity in plants in contrast to the trifunctional complex in other eucaryotes [PMID 1644815] [PMID 12668769].
